Organism: Streptomyces caeruleatus. Proteins placed by automatic annotation (unreviewed entries).

Sub-pathway: L-histidine from 5-phospho-alpha-D-ribose 1-diphosphate
Step 1 of 9: ATP phosphoribosyltransferase (EC 2.4.2.17). Genes: hisG (AQJ67_30290, A0A117RLF0)
  1-(5-phospho-beta-D-ribosyl)-ATP + diphosphate = 5-phospho-alpha-D-ribose 1-diphosphate + ATP [RHEA:18473]
Step 2 of 9: phosphoribosyl-ATP diphosphatase (EC 3.6.1.31). Genes: hisE (AQJ67_30295, A0A101TS64)
  1-(5-phospho-beta-D-ribosyl)-ATP + H2O = 1-(5-phospho-beta-D-ribosyl)-5'-AMP + diphosphate + H(+) [RHEA:22828]
Step 3 of 9: phosphoribosyl-AMP cyclohydrolase (EC 3.5.4.19); phosphoribosyl-ATP diphosphatase (EC 3.6.1.31). Genes: hisI (AQJ67_14095, A0A101U4H9)
  1-(5-phospho-beta-D-ribosyl)-5'-AMP + H2O = 1-(5-phospho-beta-D-ribosyl)-5-[(5-phospho-beta-D-ribosylamino)methylideneamino]imidazole-4-carboxamide [RHEA:20049]
  1-(5-phospho-beta-D-ribosyl)-ATP + H2O = 1-(5-phospho-beta-D-ribosyl)-5'-AMP + diphosphate + H(+) [RHEA:22828]
Step 4 of 9: 1-(5-phosphoribosyl)-5-[(5-phosphoribosylamino)methylideneamino]imidazole-4-carboxamide isomerase (EC 5.3.1.16); phosphoribosylanthranilate isomerase (EC 5.3.1.24). Genes: priA (AQJ67_14075, A0A101U4A4)
  1-(5-phospho-beta-D-ribosyl)-5-[(5-phospho-beta-D-ribosylamino)methylideneamino]imidazole-4-carboxamide = 5-[(5-phospho-1-deoxy-D-ribulos-1-ylimino)methylamino]-1-(5-phospho-beta-D-ribosyl)imidazole-4-carboxamide [RHEA:15469]
  N-(5-phospho-beta-D-ribosyl)anthranilate = 1-(2-carboxyphenylamino)-1-deoxy-D-ribulose 5-phosphate [RHEA:21540]
Step 5 of 9: imidazole glycerol-phosphate synthase (EC 4.3.2.10). Genes: hisF (AQJ67_14085, A0A101U4B3)
  5-[(5-phospho-1-deoxy-D-ribulos-1-ylimino)methylamino]-1-(5-phospho-beta-D-ribosyl)imidazole-4-carboxamide + L-glutamine = D-erythro-1-(imidazol-4-yl)glycerol 3-phosphate + 5-amino-1-(5-phospho-beta-D-ribosyl)imidazole-4-carboxamide + L-glutamate + H(+) [RHEA:24793]
Step 5 of 9: imidazole glycerol-phosphate synthase (EC 4.3.2.10); glutaminase (EC 3.5.1.2). Genes: hisH (AQJ67_14070, A0A101U475)
  5-[(5-phospho-1-deoxy-D-ribulos-1-ylimino)methylamino]-1-(5-phospho-beta-D-ribosyl)imidazole-4-carboxamide + L-glutamine = D-erythro-1-(imidazol-4-yl)glycerol 3-phosphate + 5-amino-1-(5-phospho-beta-D-ribosyl)imidazole-4-carboxamide + L-glutamate + H(+) [RHEA:24793]
  L-glutamine + H2O = L-glutamate + NH4(+) [RHEA:15889]
Step 6 of 9: imidazoleglycerol-phosphate dehydratase (EC 4.2.1.19). Genes: hisB (AQJ67_14060, A0A101U451)
  D-erythro-1-(imidazol-4-yl)glycerol 3-phosphate = 3-(imidazol-4-yl)-2-oxopropyl phosphate + H2O [RHEA:11040]
Step 7 of 9: histidinol-phosphate transaminase (EC 2.6.1.9). Genes: hisC (AQJ67_14055, A0A101U3Z8)
  L-histidinol phosphate + 2-oxoglutarate = 3-(imidazol-4-yl)-2-oxopropyl phosphate + L-glutamate [RHEA:23744]
Step 8 of 9: histidinol-phosphatase (EC 3.1.3.15). Genes: AQJ67_11390 (A0A117RQW6)
  L-histidinol phosphate + H2O = L-histidinol + phosphate [RHEA:14465]
Step 9 of 9: histidinol dehydrogenase (EC 1.1.1.23). Genes: hisD (AQJ67_14050, A0A101U4I0)
  L-histidinol + 2 NAD(+) + H2O = L-histidine + 2 NADH + 3 H(+) [RHEA:20641]

Pathway: L-histidine biosynthesis (amino-acid biosynthesis) in Streptomyces caeruleatus.
